# Carbon fixation in photosynthetic organisms - Sulfuricurvum kujiense
KEGG pathway sku00710
Organism: Sulfuricurvum kujiense (Prokaryotes > Bacteria > Campylobacterota > Sulfuricurvum)
Projected from a reference pathway through KEGG orthologs, so not all of it need apply to this organism.
Only part of this genome's gene assignments is listed here.
Class: Metabolism > Energy metabolism

## Reductive pentose phosphate cycle (Calvin cycle) (module M00165, partly present)
Step 1: CO2 + D-Ribulose 1,5-bisphosphate => 3-Phospho-D-glycerate. Reaction R00024.
Step 2: 3-Phospho-D-glycerate => 3-Phospho-D-glyceroyl phosphate. ATP + 3-Phospho-D-glycerate <=> ADP + 3-Phospho-D-glyceroyl phosphate (R01512, EC 2.7.2.3). Catalysed by phosphoglycerate kinase: Sulku_0288, Sulku_1274.
Step 3: 3-Phospho-D-glyceroyl phosphate => D-Glyceraldehyde 3-phosphate. D-Glyceraldehyde 3-phosphate + Orthophosphate + NAD+ <=> 3-Phospho-D-glyceroyl phosphate + NADH + H+ (R01061, EC 1.2.1.12). Catalysed by glyceraldehyde 3-phosphate dehydrogenase (phosphorylating): Sulku_0287, Sulku_1180.
Step 4: D-Glyceraldehyde 3-phosphate <=> Glycerone phosphate (R01015, EC 5.3.1.1). Catalysed by triosephosphate isomerase (TIM): Sulku_0289.
Step 5: D-Glyceraldehyde 3-phosphate + Glycerone phosphate => D-Fructose 1,6-bisphosphate. D-Fructose 1,6-bisphosphate <=> Glycerone phosphate + D-Glyceraldehyde 3-phosphate (R01068, EC 4.1.2.13). Catalysed by fructose-bisphosphate aldolase, class II: Sulku_0633.
Step 6: D-Fructose 1,6-bisphosphate => D-Fructose 6-phosphate. D-Fructose 1,6-bisphosphate + H2O <=> D-Fructose 6-phosphate + Orthophosphate (R00762, EC 3.1.3.11). Catalysed by fructose-1,6-bisphosphatase I: Sulku_1411.
Step 7: D-Fructose 6-phosphate + D-Glyceraldehyde 3-phosphate <=> D-Erythrose 4-phosphate + D-Xylulose 5-phosphate (R01067, EC 2.2.1.1). Catalysed by transketolase: Sulku_2285.
Step 8: D-Erythrose 4-phosphate + Glycerone phosphate => Sedoheptulose 1,7-bisphosphate. Sedoheptulose 1,7-bisphosphate <=> Glycerone phosphate + D-Erythrose 4-phosphate (R01829, EC 4.1.2.13). Catalysed by fructose-bisphosphate aldolase, class II: Sulku_0633.
Step 9: From the product of step 7: D-Erythrose 4-phosphate + D-Fructose 6-phosphate => Sedoheptulose 7-phosphate + D-Glyceraldehyde 3-phosphate. Sedoheptulose 7-phosphate + D-Glyceraldehyde 3-phosphate <=> D-Erythrose 4-phosphate + D-Fructose 6-phosphate (R08575, EC 2.2.1.2). Catalysed by transaldolase: Sulku_1927.
Step 10: From the product of step 8: Sedoheptulose 1,7-bisphosphate => Sedoheptulose 7-phosphate. Reaction R01845.
Step 11: Sedoheptulose 7-phosphate + D-Glyceraldehyde 3-phosphate <=> D-Ribose 5-phosphate + D-Xylulose 5-phosphate (R01641, EC 2.2.1.1). Catalysed by transketolase: Sulku_2285.
Step 12: D-Ribose 5-phosphate <=> D-Ribulose 5-phosphate (R01056, EC 5.3.1.6). Catalysed by ribose 5-phosphate isomerase B: Sulku_1563.
Step 13: From the product of step 11: D-Xylulose 5-phosphate => D-Ribulose 5-phosphate. D-Ribulose 5-phosphate <=> D-Xylulose 5-phosphate (R01529, EC 5.1.3.1). Catalysed by ribulose-phosphate 3-epimerase: Sulku_0369.
Step 14: D-Ribulose 5-phosphate => D-Ribulose 1,5-bisphosphate. Reaction R01523.

## Further reactions
- Oxaloacetate => (S)-Malate. (S)-Malate + NAD+ <=> Oxaloacetate + NADH + H+ (R00342, EC 1.1.1.37). Catalysed by malate dehydrogenase: Sulku_1463.
- Oxaloacetate => Phosphoenolpyruvate. ATP + Oxaloacetate <=> ADP + Phosphoenolpyruvate + CO2 (R00341, EC 4.1.1.49). Catalysed by phosphoenolpyruvate carboxykinase (ATP): Sulku_2190.
